Cobalamine/B12 biosynthesis in Opitutus terrae PB90-1

Genome GCF_000019965.1 (Verrucomicrobiota); 4 of 24 orthologous groups present.

- CysG, Uroporphyrinogen-III C-methyltransferase (COG0007; EC 2.1.1.107): OTER_RS12330 (WP_012375250.1, 265 aa)
  uroporphyrinogen III + 2 S-adenosyl-L-methionine = precorrin-2 + 2 S-adenosyl-L-homocysteine + H(+)
- PduO, Cob(II)alamin adenosyltransferase (COG2096; EC 2.5.1.17): OTER_RS00495 (WP_012372927.1, 174 aa)
  (1) 2 cob(II)alamin + reduced [electron-transfer flavoprotein] + 2 ATP = 2 adenosylcob(III)alamin + 2 triphosphate + oxidized [electron-transfer flavoprotein] + 3 H(+). (2) 2 cob(II)yrinate a,c diamide + reduced [electron-transfer flavoprotein] + 2 ATP = 2 adenosylcob(III)yrinate a,c-diamide + 2 triphosphate + oxidized [electron-transfer flavoprotein] + 3 H(+)
- CobQ, Cobyric acid synthase (COG1492; EC 6.3.5.10): OTER_RS18645 (WP_012376498.1, 484 aa)
  adenosylcob(III)yrinate a,c-diamide + 4 L-glutamine + 4 ATP + 4 H2O = adenosylcob(III)yrate + 4 L-glutamate + 4 ADP + 4 phosphate + 4 H(+)
- SirB, Sirohydrochlorin ferrochelatase (COG2138; EC 4.99.1.3): OTER_RS12335 (WP_012375251.1, 297 aa)
  (1) Co-sirohydrochlorin + 2 H(+) = sirohydrochlorin + Co(2+). (2) Co-precorrin-2 + 3 H(+) = precorrin-2 + Co(2+)
Not found in this genome: CobF (COG2243), CobJ (COG1010), CobM (COG2875), CobK (COG2099), CobL (COG2241), CobL (COG2242), CobH (COG2082), CobB (COG1797), CobN (COG1429), CobT2 (COG4547), BtuR (COG2109), CbiB (COG1270), CobY (COG2266), CobU (COG2087), CobS (COG0368), CbiK (COG4822), CbiG (COG2073), CbiD (COG1903), CobT (COG2038), CbiZ (COG1865)
